EMBL GEMs Marinilabilia salmonicolor JCM 21150: Transport, extracellular
Organism: Marinilabilia salmonicolor JCM 21150
39 reactions and 28 genes.
The model file names no subsystems; reactions are grouped by the subsystem or pathway that their identifiers have in BiGG, VMH, KEGG or MetaCyc, so a group may be only a fragment of its pathway.

- Acetaldehyde [extracellular space] <=> Acetaldehyde [cytosol]. Acetaldehyde reversible transport, spontaneous (no gene).
- L-Alanine [extracellular space] + H+ [extracellular space] <=> L-Alanine [cytosol] + H+ [cytosol]. L alanine reversible transport via proton symport, encoded by WP_010664605.1.
- L-Alanine [extracellular space] + Sodium [extracellular space] => L-Alanine [cytosol] + Sodium [cytosol]. Alanine-Sodium symporter, encoded by WP_010664605.1.
- D Arabinose [extracellular space] <=> D Arabinose [cytosol]. D arabinose reversible transport, no gene assigned.
- L-Arginine [extracellular space] + H+ [extracellular space] => L-Arginine [cytosol] + H+ [cytosol]. L arganine reversible transport via proton symport, encoded by WP_010662734.1.
- L-Arginine [extracellular space] <=> L-Arginine [cytosol]. ARGtiDF, encoded by WP_010662734.1.
- Choline [extracellular space] + H+ [extracellular space] <=> Choline [cytosol] + H+ [cytosol]. Choline transport via proton symport, encoded by WP_010662448.1.
- CO2 [extracellular space] <=> CO2 [cytosol]. CO2 transporter via diffusion, spontaneous (no gene).
- Deoxyadenosine [extracellular space] + H+ [extracellular space] => Deoxyadenosine [cytosol] + H+ [cytosol]. Deoxyadenosine transport in via proton symport, encoded by WP_010661956.1.
- Deoxycytidine [extracellular space] + H+ [extracellular space] => Deoxycytidine [cytosol] + H+ [cytosol]. Deoxycytidine transport in via proton symport, encoded by WP_010661956.1.
- Deoxyuridine [extracellular space] + H+ [extracellular space] => Deoxyuridine [cytosol] + H+ [cytosol]. Deoxyuridine transport in via proton symport, encoded by WP_010661956.1.
- Ethanolamine [extracellular space] <=> Ethanolamine [cytosol]. Ethanolamine transport via diffusion  extracellular, no gene assigned.
- D-Glucose [extracellular space] + H+ [extracellular space] => D-Glucose [cytosol] + H+ [cytosol]. D-glucose transport in via proton symport, encoded by WP_010662903.1.
- D-Glyceraldehyde [extracellular space] <=> D-Glyceraldehyde [cytosol]. Glyceraldehyde facilitated diffusion, no gene assigned.
- Glycine [extracellular space] + H+ [extracellular space] <=> Glycine [cytosol] + H+ [cytosol]. Glycine reversible transport via proton symport, encoded by WP_010664605.1.
- Guanine [extracellular space] + H+ [extracellular space] => Guanine [cytosol] + H+ [cytosol]. Guanine reversible transport via proton symport, encoded by WP_010664261.1.
- H2O [extracellular space] <=> H2O [cytosol]. H2O transport via diffusion, spontaneous (no gene).
- Hydrogen sulfide [extracellular space] <=> Hydrogen sulfide [cytosol]. H2St, spontaneous (no gene).
- H+ [extracellular space] + Hypoxanthine [extracellular space] => H+ [cytosol] + Hypoxanthine [cytosol]. Hypoxanthine reversible transport via proton symport, encoded by WP_010664261.1.
- H+ [extracellular space] + Potassium [extracellular space] => H+ [cytosol] + Potassium [cytosol]. Potassium reversible transport  via proton symport, encoded by WP_010662585.1 or WP_010664453.1 or WP_025007181.1 or (WP_010662831.1 and WP_025007181.1).
- H+ [extracellular space] + Lactose [extracellular space] <=> H+ [cytosol] + Lactose [cytosol]. Lactose transport via proton symport, no gene assigned.
- L-Lysine [extracellular space] <=> L-Lysine [cytosol]. LYStiDF, encoded by WP_010662734.1.
- H+ [extracellular space] + Melibiose [extracellular space] => H+ [cytosol] + Melibiose [cytosol]. Melibiose transport in via symport, no gene assigned.
- Sodium [cytosol] + H+ [extracellular space] => H+ [cytosol] + Sodium [extracellular space]. Sodium proton antiporter  HNA is 11, encoded by WP_010662505.1 or WP_010662509.1 or WP_010662511.1 or WP_010662512.1 or WP_010662514.1 or WP_010664162.1 or WP_025006791.1 or WP_029510436.1.
- Ammonium [extracellular space] <=> Ammonium [cytosol]. Ammonia reversible transport, encoded by WP_010661910.1 or WP_010663412.1 (can also be spontaneous).
- NMN [extracellular space] => NMN [cytosol]. NMN permease, encoded by WP_010665021.1.
- Nitric oxide [extracellular space] <=> Nitric oxide [cytosol]. NO transport (diffusion), no gene assigned.
- O2 [extracellular space] <=> O2 [cytosol]. O2 transport  diffusion, spontaneous (no gene).
- Ornithine [extracellular space] <=> Ornithine [cytosol]. Ornithine transport via diffusion, encoded by WP_010662734.1.
- H+ [extracellular space] + Phosphate [extracellular space] <=> H+ [cytosol] + Phosphate [cytosol]. Phosphate reversible transport via symport, encoded by WP_010662856.1.
- Sodium [extracellular space] + (R)-Pantothenate [extracellular space] <=> Sodium [cytosol] + (R)-Pantothenate [cytosol]. Pantothenate sodium symporter, encoded by WP_010664315.1.
- H+ [extracellular space] + L-Proline [extracellular space] <=> H+ [cytosol] + L-Proline [cytosol]. L proline reversible transport via proton symport, encoded by WP_010664101.1 or WP_010664315.1.
- Sodium [extracellular space] + L-Proline [extracellular space] => Sodium [cytosol] + L-Proline [cytosol]. Na+/Proline-L symporter, encoded by WP_010665285.1 or WP_010665641.1.
- Pyridoxine [extracellular space] <=> Pyridoxine [cytosol]. Pyridoxine transport via diffusion, no gene assigned.
- Spermidine [cytosol] + H+ [extracellular space] => H+ [cytosol] + Spermidine [extracellular space]. Spermidine transport out via proton antiport, encoded by WP_010663297.1.
- H+ [extracellular space] + Thiamin [extracellular space] => H+ [cytosol] + Thiamin [cytosol]. Thiamine transport in via proton symport, no gene assigned.
- Uracil [extracellular space] <=> Uracil [cytosol]. Uracil transport via facilated diffusion, encoded by WP_010661865.1.
- H+ [extracellular space] + Uridine [extracellular space] => H+ [cytosol] + Uridine [cytosol]. Uridine transport in via proton symport, encoded by WP_010661956.1.
- Xanthine [extracellular space] <=> Xanthine [cytosol]. Xanthine reversible transport, no gene assigned.

Genes: WP_010664605.1, WP_010662734.1, WP_010662448.1, WP_010661956.1, WP_010662903.1, WP_010664261.1, WP_010662585.1, WP_010664453.1, WP_025007181.1, WP_010662831.1, WP_010662505.1, WP_010662509.1, WP_010662511.1, WP_010662512.1, WP_010662514.1, WP_010664162.1, WP_025006791.1, WP_029510436.1, WP_010661910.1, WP_010663412.1, WP_010665021.1, WP_010662856.1, WP_010664315.1, WP_010664101.1, WP_010665285.1, WP_010665641.1, WP_010663297.1, WP_010661865.1